Phenylalanine metabolism - Methanothermus fervidus
KEGG pathway mfv00360
Organism: Methanothermus fervidus (Prokaryotes > Archaea > Methanobacteriota > Methanothermus)
Projected from a reference pathway through KEGG orthologs, so not all of it need apply to this organism.
Class: Metabolism > Amino acid metabolism

## Reactions
  Phenylacetic acid => Phenylacetyl-CoA. ATP + Phenylacetic acid + CoA <=> AMP + Diphosphate + Phenylacetyl-CoA (R02539, EC 6.2.1.30). Catalysed by phenylacetate-CoA ligase: Mfer_0134.
  Phenylpyruvate <=> L-Phenylalanine. L-Phenylalanine + 2-Oxoglutarate <=> Phenylpyruvate + L-Glutamate (R00694, EC 2.6.1.1, 2.6.1.9). Catalysed by aspartate aminotransferase: Mfer_0026; histidinol-phosphate aminotransferase: Mfer_0128.
